Organism: Amborella trichopoda
Source: MapMan bin assignment (PLAZA 5.0)

Subgroup 1 (58):
ATR0001G044, ATR0016G017, ATR0033G001, ATR0057G084, ATR0068G006, ATR0112G001, ATR0138G006, ATR0315G054, ATR0559G164, ATR0564G001, ATR0564G017, ATR0564G246, ATR0564G482, ATR0580G069, ATR0580G420, ATR0598G001, ATR0598G062, ATR0598G111, ATR0598G115, ATR0598G130, ATR0598G189, ATR0598G349, ATR0605G165, ATR0618G167, ATR0661G267,
ATR0661G413, ATR0680G130, ATR0680G325, ATR0681G337, ATR0686G222, ATR0691G063, ATR0691G274, ATR0693G100, ATR0693G445, ATR0705G026, ATR0712G156, ATR0737G109, ATR0737G118, ATR0737G145, ATR0737G158, ATR0763G234, ATR0763G288, ATR0772G076, ATR0782G218, ATR0782G224, ATR0787G088, ATR0789G101, ATR0794G027, ATR0796G091, ATR0807G158,
ATR0807G233, ATR0824G059, ATR0829G138, ATR1091G030, ATR1102G041, ATR1125G019, ATR1126G004, ATR1154G003

Subgroup 2 (21):
ATR0053G044, ATR0057G055, ATR0115G018, ATR0314G037, ATR0317G101, ATR0568G036, ATR0582G130, ATR0605G245, ATR0605G265, ATR0618G132, ATR0618G408, ATR0706G254, ATR0706G282, ATR0796G172, ATR0796G320, ATR0807G129, ATR0825G002, ATR1128G119, ATR1152G013, ATR1152G057, ATR1152G091

Subgroup 3 (26):
ATR0598G215 ATR1094G016 ATR0629G007 ATR0751G189 ATR0049G045 ATR1096G031 ATR0733G134 ATR0317G096 ATR1145G045 ATR0807G038 ATR0767G080 ATR0730G226 ATR0605G159 ATR0083G005 ATR0794G130 ATR0037G013 ATR1100G033 ATR0564G131 ATR0602G259 ATR0626G065 ATR0829G051 ATR0068G078 ATR0829G065 ATR0626G391 ATR0006G005
ATR0751G175

Subgroup 4 (4):
ATR0594G193, ATR0661G101, ATR0661G164, ATR0807G202

MapMan bin: RNA biosynthesis > transcriptional regulation > MYB  transcription factor superfamily
Identifier: 15.5.2
Parent bin: RNA biosynthesis > transcriptional regulation
Child terms with annotated genes: RNA biosynthesis > transcriptional regulation > MYB  transcription factor superfamily > transcription factor (MYB) (58); RNA biosynthesis > transcriptional regulation > MYB  transcription factor superfamily > transcription factor (MYB-related) (21); RNA biosynthesis > transcriptional regulation > MYB  transcription factor superfamily > transcription factor (GARP) (26); RNA biosynthesis > transcriptional regulation > MYB  transcription factor superfamily > transcription factor (REVEILLE) (4)
